Glycerol degradation via glycerol kinase pathway in Anaerovibrio slackiae

Class: Polyol metabolism. Proteins placed by automatic annotation (unreviewed entries).

Sub-pathway: sn-glycerol 3-phosphate from glycerol
Step 1 of 1: glycerol kinase (EC 2.7.1.30). Genes: glpK (FYJ84_12225, A0A6I2UJI3), glpK (FYJ84_08010, A0A6I2UJM0)
  glycerol + ATP = sn-glycerol 3-phosphate + ADP + H(+) [RHEA:21644]

Sub-pathway: glycerone phosphate from sn-glycerol 3-phosphate (anaerobic route)
Step 1 of 1: glycerol-3-phosphate dehydrogenase (EC 1.1.5.3). Genes: glpA (FYJ84_12210, A0A6I2UKS8)
  a quinone + sn-glycerol 3-phosphate = dihydroxyacetone phosphate + a quinol [RHEA:18977]
